Polyketide sugar unit biosynthesis - Kosakonia styphnolobii
KEGG pathway ksy00523
Organism: Kosakonia styphnolobii (Prokaryotes > Bacteria > Enterobacteria > Kosakonia)
The steps and any description are KEGG's general ones. This genome's genes are matched to them by orthology.
Only part of this genome's gene assignments is listed here.
Class: Metabolism > Metabolism of terpenoids and polyketides

## Reactions
* dTDP-glucose => dTDP-4-oxo-6-deoxy-D-glucose. dTDP-glucose <=> dTDP-4-oxo-6-deoxy-D-glucose + H2O (R06513, EC 4.2.1.46). Catalysed by dTDP-glucose 4,6-dehydratase: rfbB (Q5705_03725).
